Lipid metabolism > lipid degradation > phospholipase activities > phospholipase A2 activities > phospholipase A2 (sPLA2)
Chenopodium quinoa, MapMan bin assignment (PLAZA 5.0)

Identifier: 5.7.2.2.1
Parent bin: Lipid metabolism > lipid degradation > phospholipase activities > phospholipase A2 activities

Genes assigned to this bin (4):
AUR62021334, AUR62033249, LOC110716699, LOC110716935
